Protein ubiquitination in Ramazzottius varieornatus

Class: Protein modification. Proteins placed by automatic annotation (unreviewed entries).

Other members. Genes: RvY_00201-1 (RvY_00201, A0A1D1UBX1), RvY_00852-1 (RvY_00852, A0A1D1UE80), RvY_01332-1 (RvY_01332, A0A1D1UM12), RvY_01496-1 (RvY_01496, A0A1D1URS9), RvY_03964-1 (RvY_03964, A0A1D1UTC9), RvY_02701-1 (RvY_02701, A0A1D1UVS1), RvY_05059-1 (RvY_05059, A0A1D1UWV4), RvY_07976-1 (RvY_07976, A0A1D1V460), RvY_08462-1 (RvY_08462, A0A1D1V5W2), RvY_08645-1 (RvY_08645, A0A1D1V6J6), RvY_08833 (RvY_08833-2, A0A1D1V790), RvY_07478-1 (RvY_07478, A0A1D1VAS9), RvY_10198 (RvY_10198-1, A0A1D1VC02), RvY_07798-1 (RvY_07798, A0A1D1VCV6), RvY_09421-1 (RvY_09421, A0A1D1VES8), RvY_10678-1 (RvY_10678, A0A1D1VFL2), RvY_11983 (RvY_11983-1, A0A1D1VHZ9), RvY_09692-1 (RvY_09692, A0A1D1VI29), RvY_09932-1 (RvY_09932, A0A1D1VIV7), RvY_11636 (RvY_11636-1, A0A1D1VL35), RvY_11983 (RvY_11983-2, A0A1D1VM86), RvY_14355-1 (RvY_14355, A0A1D1VQZ9), RvY_12784-1 (RvY_12784, A0A1D1VR35), RvY_13672-1 (RvY_13672, A0A1D1VSR7), RvY_14062-1 (RvY_14062, A0A1D1VV51), RvY_13867-1 (RvY_13867, A0A1D1VWS4), RvY_15195-1 (RvY_15195, A0A1D1VXI2), RvY_16270-1 (RvY_16270, A0A1D1VXW2), RvY_14288-1 (RvY_14288, A0A1D1VY22), RvY_15013-1 (RvY_15013, A0A1D1VY91), RvY_15520-1 (RvY_15520, A0A1D1VYF7), RvY_16962-1 (RvY_16962, A0A1D1W0F2), RvY_18136-1 (RvY_18136, A0A1D1W4T1), RvY_17765-1 (RvY_17765, A0A1D1W9Z5), RvY_18834-1 (RvY_18834, A0A1D1WB73)
